Siroheme biosynthesis in Streptomonospora litoralis

Class: Porphyrin-containing compound metabolism. Proteins placed by automatic annotation (unreviewed entries).

Sub-pathway: sirohydrochlorin from precorrin-2
Step 1 of 1: precorrin-2 dehydrogenase (EC 1.3.1.76). Genes: cysG (EKD16_18130, A0A4P6Q534)
  precorrin-2 + NAD(+) = sirohydrochlorin + NADH + 2 H(+) [RHEA:15613]
